Organism: Mucilaginibacter pallidiroseus. Proteins placed by automatic annotation (unreviewed entries).

Sub-pathway: (S)-tetrahydrodipicolinate from L-aspartate
Step 1 of 4: aspartate kinase (EC 2.7.2.4). Genes: FPZ43_11950 (A0A563UCB9), FPZ43_02125 (A0A563UIV7)
  L-aspartate + ATP = 4-phospho-L-aspartate + ADP [RHEA:23776]
Step 1 of 4: aspartate kinase (EC 2.7.2.4); homoserine dehydrogenase (EC 1.1.1.3). Genes: thrA (FPZ43_08550, A0A563UEV2)
  L-aspartate + ATP = 4-phospho-L-aspartate + ADP [RHEA:23776]
  L-homoserine + NAD(+) = L-aspartate 4-semialdehyde + NADH + H(+) [RHEA:15757]
  L-homoserine + NADP(+) = L-aspartate 4-semialdehyde + NADPH + H(+) [RHEA:15761]
Step 2 of 4: aspartate-semialdehyde dehydrogenase (EC 1.2.1.11). Genes: asd (FPZ43_15070, A0A563U569)
  L-aspartate 4-semialdehyde + phosphate + NADP(+) = 4-phospho-L-aspartate + NADPH + H(+) [RHEA:24284]
Step 3 of 4: 4-hydroxy-tetrahydrodipicolinate synthase (EC 4.3.3.7). Genes: dapA (FPZ43_10150, A0A563UD44)
  L-aspartate 4-semialdehyde + pyruvate = (2S,4S)-4-hydroxy-2,3,4,5-tetrahydrodipicolinate + H2O + H(+) [RHEA:34171]
Step 4 of 4: 4-hydroxy-tetrahydrodipicolinate reductase (EC 1.17.1.8). Genes: dapB (FPZ43_15140, A0A563U5B2)
  (S)-2,3,4,5-tetrahydrodipicolinate + NADP(+) + H2O = (2S,4S)-4-hydroxy-2,3,4,5-tetrahydrodipicolinate + NADPH + H(+) [RHEA:35331]
  (S)-2,3,4,5-tetrahydrodipicolinate + NAD(+) + H2O = (2S,4S)-4-hydroxy-2,3,4,5-tetrahydrodipicolinate + NADH + H(+) [RHEA:35323]

Sub-pathway: DL-2,6-diaminopimelate from LL-2,6-diaminopimelate
Step 1 of 1: diaminopimelate epimerase (EC 5.1.1.7). Genes: dapF (FPZ43_06710, A0A563UH02)
  (2S,6S)-2,6-diaminopimelate = meso-2,6-diaminopimelate [RHEA:15393]

Sub-pathway: L-lysine from DL-2,6-diaminopimelate
Step 1 of 1: diaminopimelate decarboxylase (EC 4.1.1.20). Genes: lysA (FPZ43_11945, A0A563UCI5)
  meso-2,6-diaminopimelate + H(+) = L-lysine + CO2 [RHEA:15101]

Pathway: L-lysine biosynthesis via DAP pathway (amino-acid biosynthesis) in Mucilaginibacter pallidiroseus.
